CDH3
Organism: Canis lupus familiaris

Receptors in cell-cell communication lists:
1. CDH3: listed by ConnectomeDB2025; inferred from the human pair; PMID 28045038